RNA processing > pre-mRNA splicing > U2-type-intron-specific major spliceosome > U4/U6 U5 small nuclear ribonucleoprotein particle (snRNP)
Panicum hallii, MapMan bin assignment (PLAZA 5.0)

Identifier: 16.2.1.5
Parent bin: RNA processing > pre-mRNA splicing > U2-type-intron-specific major spliceosome
Child terms with annotated genes: RNA processing > pre-mRNA splicing > U2-type-intron-specific major spliceosome > U4/U6 U5 small nuclear ribonucleoprotein particle (snRNP) > protein factor (snRNP27) (1); RNA processing > pre-mRNA splicing > U2-type-intron-specific major spliceosome > U4/U6 U5 small nuclear ribonucleoprotein particle (snRNP) > protein factor (SNU23) (1); RNA processing > pre-mRNA splicing > U2-type-intron-specific major spliceosome > U4/U6 U5 small nuclear ribonucleoprotein particle (snRNP) > protein factor (PRPF3) (1); RNA processing > pre-mRNA splicing > U2-type-intron-specific major spliceosome > U4/U6 U5 small nuclear ribonucleoprotein particle (snRNP) > protein factor (USP39) (1)

RNA processing > pre-mRNA splicing > U2-type-intron-specific major spliceosome > U4/U6 U5 small nuclear ribonucleoprotein particle (snRNP) > protein factor (snRNP27) (1):
- Pahal.1G197200

RNA processing > pre-mRNA splicing > U2-type-intron-specific major spliceosome > U4/U6 U5 small nuclear ribonucleoprotein particle (snRNP) > protein factor (SNU23) (1):
- Pahal.3G240900

RNA processing > pre-mRNA splicing > U2-type-intron-specific major spliceosome > U4/U6 U5 small nuclear ribonucleoprotein particle (snRNP) > protein factor (PRPF3) (1):
Pahal.2G183900

RNA processing > pre-mRNA splicing > U2-type-intron-specific major spliceosome > U4/U6 U5 small nuclear ribonucleoprotein particle (snRNP) > protein factor (USP39) (1):
- Pahal.4G037800
